# Phenylalanine, tyrosine and tryptophan biosynthesis - Phocoena phocoena (harbor porpoise)
KEGG pathway pphc00400
Organism: Phocoena phocoena (harbor porpoise) (Eukaryotes > Animals > Mammals > Artiodactyla)
Genes are placed on KEGG's reference pathway by orthology. The organism may not use every step.
Only part of this genome's gene assignments is listed here.
Class: Metabolism > Amino acid metabolism

[Reactions]
- Phenylpyruvate <=> L-Phenylalanine. L-Phenylalanine + 2-Oxoglutarate <=> Phenylpyruvate + L-Glutamate (R00694, EC 2.6.1.1, 2.6.1.5). Catalysed by tyrosine aminotransferase: TAT (136140648); aspartate aminotransferase, cytoplasmic: GOT1 (136136083), GOT1L1 (136141853); aspartate aminotransferase, mitochondrial: GOT2 (136140389).
- 3-(4-Hydroxyphenyl)pyruvate <=> L-Tyrosine. L-Tyrosine + 2-Oxoglutarate <=> 3-(4-Hydroxyphenyl)pyruvate + L-Glutamate (R00734, EC 2.6.1.1, 2.6.1.5). Catalysed by tyrosine aminotransferase: TAT; aspartate aminotransferase, cytoplasmic: GOT1, GOT1L1; aspartate aminotransferase, mitochondrial: GOT2.
- L-Phenylalanine => Phenylpyruvate. L-Phenylalanine + H2O + Oxygen <=> Phenylpyruvate + Ammonia + Hydrogen peroxide (R00689, EC 1.4.3.2). Catalysed by L-amino-acid oxidase: 136125615, IL4I1 (136140186).
- L-Phenylalanine => L-Tyrosine. Tetrahydrobiopterin + L-Phenylalanine + Oxygen <=> Dihydrobiopterin + L-Tyrosine + H2O (R01795, EC 1.14.16.1). Catalysed by phenylalanine-4-hydroxylase: PAH (136130506).
- L-Tyrosine => 3-(4-Hydroxyphenyl)pyruvate. L-Tyrosine + H2O + Oxygen <=> 3-(4-Hydroxyphenyl)pyruvate + Ammonia + Hydrogen peroxide (R00729, EC 1.4.3.2). Catalysed by L-amino-acid oxidase: 136125615, IL4I1.
